Organism: Pantoea wallisii. Proteins placed by automatic annotation (unreviewed entries).

Other members. Genes: lspA (HA48_10375, A0A1X1D9G7)

Pathway: lipoprotein biosynthesis (signal peptide cleavage) (protein modification) in Pantoea wallisii.
